Organism: Cardamine hirsuta
Source: MapMan bin assignment (PLAZA 5.0)

Genes assigned to this bin (1):
- CARHR246770

MapMan bin: Cytoskeleton organisation > actin and tubulin folding > post-CCT Tubulin folding pathway > TFC tubulin folding cofactors > cofactor (TFC-C)
Identifier: 20.3.3.1.3
Parent bin: Cytoskeleton organisation > actin and tubulin folding > post-CCT Tubulin folding pathway > TFC tubulin folding cofactors
